Predicted complex ATP6V0A4-VMA21-VMA22
Organism: Homo sapiens
Complex Portal accession: CPX-19817

Components:
- VMA21 (Vacuolar ATPase assembly integral membrane protein VMA21, UniProt Q3ZAQ7)
- VMA22 (Vacuolar ATPase assembly protein VMA22, UniProt Q96NT0)
- ATP6V0A4 (V-type proton ATPase 116 kDa subunit a 4, UniProt Q9HBG4)

hu.MAP: huMAP3_01342.1
Evidence: machine learning method evidence used in automatic assertion (ECO:0008004)